One subsystem of 2763660.3 (emmamglass/ProbioticsAndWomensHealth), a genome-scale metabolic model of Feifania hominis: 17 reactions and 37 genes.
The model file names no subsystems; reactions are grouped by the subsystem or pathway that their identifiers have in BiGG, VMH, KEGG or MetaCyc, so a group may be only a fragment of its pathway.
The model names genes by KEGG entries, such as salx:SALLE_v1c03860. These are probably homologs, not this organism's own genes.

- Ribose 1-phosphate <=> alpha-D-Ribose 5-phosphate in the cytosol. Phosphoglucomutase (EC 5.4.2.2, 5.4.2.7), encoded by salx:SALLE_v1c03860 or capr:EQM14_12425 or cmiu:B1H56_02750.
- D-Xylulose5-phosphate + alpha-D-Ribose 5-phosphate <=> Sedoheptulose7-phosphate + Glyceraldehyde3-phosphate in the cytosol. Transketolase (EC 2.2.1.1), encoded by apv:Apar_0129 or sgy:Sgly_3252 or panc:E2636_16515 or ral:Rumal_1982 or ccel:CCDG5_1583 or cthd:CDO33_18160 or thq:T2812B_09130.
- 2-Keto-3-deoxy-6-phosphogluconate <=> Pyruvate + Glyceraldehyde3-phosphate in the cytosol. 2-Dehydro-3-Deoxy-D-Gluconate-6-Phosphate D-Glyceraldehyde-3-Phosphate-Lyase (EC 4.1.2.-, 4.1.2.14), encoded by fpla:A4U99_15710 or trm:JO41_02855 or acel:acsn021_43900 or cbol:CGC65_09800.
- D-Xylulose5-phosphate + D-Erythrose4-phosphate <=> Glyceraldehyde3-phosphate + 6-O-phosphonato-beta-D-fructofuranose in the cytosol. D-Fructose 6-phosphate:D-glyceraldehyde-3-phosphate glycolaldehyde transferase (EC 2.2.1.1), encoded by apv:Apar_0129 or sgy:Sgly_3252 or panc:E2636_16515 or ral:Rumal_1982 or ccel:CCDG5_1583 or cthd:CDO33_18160 or thq:T2812B_09130.
- deoxyribose-5-phosphate <=> Acetaldehyde + Glyceraldehyde3-phosphate in the cytosol. 2-Deoxy-D-Ribose-5-Phosphate Acetaldehyde-Lyase (D-Glyceraldehyde-3-Phosphate-Forming) (EC 4.1.2.4), encoded by cbut:ATN24_05490 or tid:Thein_0176.
- Glyceraldehyde3-phosphate + Sedoheptulose7-phosphate <=> D-fructose-6-phosphate + D-Erythrose4-phosphate in the cytosol. Transaldolase (EC 2.2.1.2), encoded by too:C7K38_08835.
- D-arabino-6-Phospho-hex-3-ulose <=> 6-O-phosphonato-beta-D-fructofuranose in the cytosol. D-Arabino-Hex-3-Ulose-6-Phosphate Isomerase (EC 5.3.1.27), encoded by psab:PSAB_23290.
- D-Ribose + ATP <=> ADP + H+ + ribose-5-phosphate in the cytosol. Ribokinase (EC 2.7.1.15), encoded by cbol:CGC65_21240 or ect:ECIAI39_4374 or mbj:KQ51_01759 or ppun:PP4_19080 or rgn:RGna_06885 or kvq:SP68_15130 or thb:N186_07510 or vga:BSQ33_03655.
- ribose-5-phosphate <=> D-Ribulose5-phosphate in the cytosol. 5-phosphoribose isomerase (EC 5.3.1.6), encoded by rus:RBI_I00451.
- D-Ribulose5-phosphate <=> D-Xylulose5-phosphate in the cytosol. Erythrose-4-Phosphate Epimerase (EC 5.1.3.1), encoded by cbol:CGC65_03740 or cbut:ATN24_07395.
- NADP + 6-Phospho-D-gluconate <=> NADPH + CO2 + D-Ribulose5-phosphate in the cytosol. Phosphogluconate Dehydrogenase (Decarboxylating) (EC 1.1.1.351, 1.1.1.44), encoded by snu:SPNA45_01674 or css:Cst_c25260.
- ATP + ribose-5-phosphate <=> AMP + H+ + PRPP in the cytosol. 5-phosphoribose pyrophosphorylase (EC 2.7.6.1), encoded by cld:CLSPO_c37270 or iho:Igni_0252.
- deoxyribose-1-phosphate <=> deoxyribose-5-phosphate in the cytosol. 2-Deoxy-D-ribose 1-phosphate 1,5-phosphomutase (EC 5.4.2.7), encoded by capr:EQM14_12425.
- ADP + H+ + deoxyribose-5-phosphate <=> Thyminose + ATP in the cytosol. Deoxyribokinase (EC 2.7.1.15), encoded by cbol:CGC65_21240 or ect:ECIAI39_4374 or mbj:KQ51_01759 or ppun:PP4_19080 or rgn:RGna_06885 or kvq:SP68_15130 or thb:N186_07510 or vga:BSQ33_03655.
- 2-keto-3-deoxygluconate + ATP <=> ADP + H+ + 2-Dehydro-3-deoxy-D-galactonate 6-phosphate in the cytosol. ATP:2-dehydro-3-deoxy-D-gluconate 6-phosphotransferase (EC 2.7.1.45), encoded by dori:FH5T_18295.
- Glycerate + ATP <=> ADP + H+ + 2-Phospho-D-glycerate in the cytosol. ATP:(R)-glycerate 2-phosphotransferase (EC 2.7.1.-, 2.7.1.165, 2.7.1.31), encoded by caer:CSV91_07250 or cthd:CDO33_11370.
- GLCN + ATP <=> 6-Phospho-D-gluconate + ADP + H+ in the cytosol. Gluconokinase (EC 2.7.1.12), encoded by csci:HDCHBGLK_00717.

Genes: salx:SALLE_v1c03860, capr:EQM14_12425, cmiu:B1H56_02750, psab:PSAB_23290, fpla:A4U99_15710, trm:JO41_02855, acel:acsn021_43900, cbol:CGC65_09800, apv:Apar_0129, sgy:Sgly_3252, panc:E2636_16515, ral:Rumal_1982, ccel:CCDG5_1583, cthd:CDO33_18160, thq:T2812B_09130, cbut:ATN24_05490, tid:Thein_0176, rus:RBI_I00451, cbol:CGC65_21240, ect:ECIAI39_4374, mbj:KQ51_01759, ppun:PP4_19080, rgn:RGna_06885, kvq:SP68_15130, thb:N186_07510, vga:BSQ33_03655, dori:FH5T_18295, caer:CSV91_07250, cthd:CDO33_11370, cld:CLSPO_c37270, iho:Igni_0252, cbol:CGC65_03740, cbut:ATN24_07395, csci:HDCHBGLK_00717, snu:SPNA45_01674, css:Cst_c25260, too:C7K38_08835

Subsystem: Pentose phosphate pathway